Riboflavin metabolism - Corynebacterium confusum
KEGG pathway ccou00740
Organism: Corynebacterium confusum (Prokaryotes > Bacteria > Actinomycetota > Corynebacterium)
Projected from a reference pathway through KEGG orthologs, so not all of it need apply to this organism.
Class: Metabolism > Metabolism of cofactors and vitamins

[Riboflavin biosynthesis, plants and bacteria, GTP => riboflavin/FMN/FAD (module M00125, partly present)]
1. GTP => 2,5-Diamino-6-(5-phospho-D-ribosylamino)pyrimidin-4(3H)-one. GTP + 4 H2O <=> Formate + 2,5-Diamino-6-(5-phospho-D-ribosylamino)pyrimidin-4(3H)-one + 2 Orthophosphate (R00425, EC 3.5.4.25). Catalysed by 3,4-dihydroxy 2-butanone 4-phosphate synthase / GTP cyclohydrolase II: ribBA (CCONF_06365).
2. 2,5-Diamino-6-(5-phospho-D-ribosylamino)pyrimidin-4(3H)-one => 5-Amino-6-(5'-phosphoribosylamino)uracil. 2,5-Diamino-6-(5-phospho-D-ribosylamino)pyrimidin-4(3H)-one + H2O <=> 5-Amino-6-(5'-phosphoribosylamino)uracil + Ammonia (R03459, EC 3.5.4.26). Catalysed by diaminohydroxyphosphoribosylaminopyrimidine deaminase / 5-amino-6-(5-phosphoribosylamino)uracil reductase: ribD (CCONF_06375).
3. 5-Amino-6-(5'-phosphoribosylamino)uracil => 5-Amino-6-(5'-phospho-D-ribitylamino)uracil. 5-Amino-6-(5'-phospho-D-ribitylamino)uracil + NADP+ <=> 5-Amino-6-(5'-phosphoribosylamino)uracil + NADPH + H+ (R03458, EC 1.1.1.193). Catalysed by diaminohydroxyphosphoribosylaminopyrimidine deaminase / 5-amino-6-(5-phosphoribosylamino)uracil reductase: ribD.
4. 5-Amino-6-(5'-phospho-D-ribitylamino)uracil => 5-Amino-6-(1-D-ribitylamino)uracil. Reaction R07280. No gene is listed for this step.
5. New starting compound: D-Ribulose 5-phosphate => L-3,4-Dihydroxybutan-2-one 4-phosphate. D-Ribulose 5-phosphate <=> L-3,4-Dihydroxybutan-2-one 4-phosphate + Formate (R07281, EC 4.1.99.12). Catalysed by 3,4-dihydroxy 2-butanone 4-phosphate synthase / GTP cyclohydrolase II: ribBA.
6. 5-Amino-6-(1-D-ribitylamino)uracil + L-3,4-Dihydroxybutan-2-one 4-phosphate => 6,7-Dimethyl-8-(D-ribityl)lumazine. 5-Amino-6-(1-D-ribitylamino)uracil + L-3,4-Dihydroxybutan-2-one 4-phosphate <=> 6,7-Dimethyl-8-(D-ribityl)lumazine + 2 H2O + Orthophosphate (R04457, EC 2.5.1.78). Catalysed by 6,7-dimethyl-8-ribityllumazine synthase: ribH (CCONF_06360).
7. 6,7-Dimethyl-8-(D-ribityl)lumazine => Riboflavin. 2 6,7-Dimethyl-8-(D-ribityl)lumazine <=> Riboflavin + 5-Amino-6-(1-D-ribitylamino)uracil (R00066, EC 2.5.1.9). Catalysed by riboflavin synthase: ribE (CCONF_06370).
8. Riboflavin => FMN. ATP + Riboflavin <=> ADP + FMN (R00549, EC 2.7.1.26). Catalysed by riboflavin kinase / FMN adenylyltransferase: ribF (CCONF_07165).
9. FMN => FAD. ATP + FMN <=> Diphosphate + FAD (R00161, EC 2.7.7.2). Catalysed by riboflavin kinase / FMN adenylyltransferase: ribF.

[Further reactions]
FMN => Reduced FMN. Reduced FMN + NADP+ <=> FMN + NADPH + H+ (R05706, EC 1.5.1.38). Catalysed by FMN reductase: ssuE (CCONF_06565).
Prenol => Dimethylallyl phosphate. Prenol + ATP <=> Dimethylallyl phosphate + ADP (R12897, EC 2.7.1.-). Catalysed by hydroxyethylthiazole kinase: thiM (CCONF_05905).
